Phytohormone action > auxin > transport > polar auxin transport > regulatory protein (BIG)
Triticum aestivum, MapMan bin assignment (PLAZA 5.0)

Identifier: 11.2.4.1.3
Parent bin: Phytohormone action > auxin > transport > polar auxin transport

Genes assigned to this bin (3):
- LOC123103349 (auxin transport protein BIG)
- LOC123111546 (auxin transport protein BIG)
- LOC123120823 (auxin transport protein BIG)
